# Pentose and glucuronate interconversions - Acidithiobacillus sulfuriphilus
KEGG pathway asuu00040
Organism: Acidithiobacillus sulfuriphilus (Prokaryotes > Bacteria > other Pseudomonadota > Acidithiobacillus)
Projected from a reference pathway through KEGG orthologs, so not all of it need apply to this organism.
Only part of this genome's gene assignments is listed here.
Class: Metabolism > Carbohydrate metabolism

[Reactions]
* D-Glucose 1-phosphate => UDP-glucose. UTP + D-Glucose 1-phosphate <=> Diphosphate + UDP-glucose (R00289, EC 2.7.7.9). Catalysed by UTP--glucose-1-phosphate uridylyltransferase: galU (EC580_010580).
